Photosynthesis > photophosphorylation > cytochrome b6/f complex > assembly > assembly factor (DAC)
Glycine max, MapMan bin assignment (PLAZA 5.0)

Identifier: 1.1.2.9.6
Parent bin: Photosynthesis > photophosphorylation > cytochrome b6/f complex > assembly

Genes assigned to this bin (2):
- LOC100306671 (uncharacterized LOC100306671)
- LOC100790836 (uncharacterized LOC100790836)
